A KEGG organism pathway
Organism: Pseudomonas fluorescens SBW25 (Prokaryotes > Bacteria > other Gammaproteobacteria > Pseudomonas)
Projected from a reference pathway through KEGG orthologs, so not all of it need apply to this organism.

Reaction sequence 1
Step 1: Pyruvate + Thiamin diphosphate => 2-(alpha-Hydroxyethyl)thiamine diphosphate. Pyruvate + Thiamin diphosphate <=> 2-(alpha-Hydroxyethyl)thiamine diphosphate + CO2 (R00014, EC 1.2.4.1). Catalysed by pyruvate dehydrogenase E1 component: aceE1 (PFLU_0460), PFLU_3193, PFLU_3920.
Step 2: 2-(alpha-Hydroxyethyl)thiamine diphosphate + Enzyme N6-(lipoyl)lysine <=> [Dihydrolipoyllysine-residue acetyltransferase] S-acetyldihydrolipoyllysine + Thiamin diphosphate (R03270, EC 1.2.4.1). Catalysed by pyruvate dehydrogenase E1 component: aceE1, PFLU_3193, PFLU_3920.
Step 3: [Dihydrolipoyllysine-residue acetyltransferase] S-acetyldihydrolipoyllysine => Acetyl-CoA + Enzyme N6-(dihydrolipoyl)lysine. Acetyl-CoA + Enzyme N6-(dihydrolipoyl)lysine <=> CoA + [Dihydrolipoyllysine-residue acetyltransferase] S-acetyldihydrolipoyllysine (R02569, EC 2.3.1.12). Catalysed by pyruvate dehydrogenase E2 component (dihydrolipoyllysine-residue acetyltransferase): aceF (PFLU_0459).
- Alternative to steps 1-3: Pyruvate => Acetyl-CoA. Pyruvate + CoA + NAD+ <=> Acetyl-CoA + CO2 + NADH + H+ (R00209, EC 1.2.1.104). Catalysed by pyruvate dehydrogenase E1 component: aceE1, PFLU_3193, PFLU_3920; dihydrolipoyl dehydrogenase: lpd (PFLU_1822), PFLU_3967; pyruvate dehydrogenase E2 component (dihydrolipoyllysine-residue acetyltransferase): aceF.
Step 4: Enzyme N6-(dihydrolipoyl)lysine <=> Enzyme N6-(lipoyl)lysine. Enzyme N6-(dihydrolipoyl)lysine + NAD+ <=> Enzyme N6-(lipoyl)lysine + NADH + H+ (R07618, EC 1.8.1.4). Catalysed by dihydrolipoyl dehydrogenase: lpd, PFLU_3967.

Reaction sequence 2
Step 1: Octanoyl-[acp] => [Lipoyl-carrier protein E2]-N6-octanoyl-L-lysine. Octanoyl-[acp] + Lipoyl-carrier protein E2 <=> [Lipoyl-carrier protein E2]-N6-octanoyl-L-lysine + Acyl-carrier protein (R12427, EC 2.3.1.181). Catalysed by lipoyl(octanoyl) transferase: lipB (PFLU_5417).
Step 2: [Lipoyl-carrier protein E2]-N6-octanoyl-L-lysine => Enzyme N6-(dihydrolipoyl)lysine. [Lipoyl-carrier protein E2]-N6-octanoyl-L-lysine + [Fe-S] cluster scaffold protein carrying a [4Fe-4S]2+ cluster + 2 S-Adenosyl-L-methionine + 2 Reduced [2Fe-2S] ferredoxin + 8 H+ <=> Enzyme N6-(dihydrolipoyl)lysine + [Fe-S] cluster scaffold protein + 2 Hydrogen sulfide + 4 Fe2+ + 2 L-Methionine + 2 5'-Deoxyadenosine + 2 Oxidized [2Fe-2S] ferredoxin (R12423, EC 2.8.1.8). Catalysed by lipoyl synthase: lipA (PFLU_5416).
Step 3: From the substrate of step 1: Octanoyl-[acp] => [Glycine cleavage system H]-N6-octanoyl-L-lysine. Octanoyl-[acp] + Glycine cleavage system H <=> [Glycine cleavage system H]-N6-octanoyl-L-lysine + Acyl-carrier protein (R12428, EC 2.3.1.181). Catalysed by lipoyl(octanoyl) transferase: lipB.
Step 4: [Glycine cleavage system H]-N6-octanoyl-L-lysine => Dihydrolipoylprotein. [Glycine cleavage system H]-N6-octanoyl-L-lysine + [Fe-S] cluster scaffold protein carrying a [4Fe-4S]2+ cluster + 2 S-Adenosyl-L-methionine + 2 Reduced [2Fe-2S] ferredoxin + 8 H+ <=> Dihydrolipoylprotein + [Fe-S] cluster scaffold protein + 2 Hydrogen sulfide + 4 Fe2+ + 2 L-Methionine + 2 5'-Deoxyadenosine + 2 Oxidized [2Fe-2S] ferredoxin (R12424, EC 2.8.1.8). Catalysed by lipoyl synthase: lipA.

Reaction sequence 3
Step 1: Glycine + Lipoylprotein <=> [Protein]-S8-aminomethyldihydrolipoyllysine + CO2 (R03425, EC 1.4.4.2). Catalysed by glycine cleavage system P protein (glycine dehydrogenase): PFLU_4897.
Step 2: [Protein]-S8-aminomethyldihydrolipoyllysine + Tetrahydrofolate <=> Dihydrolipoylprotein + 5,10-Methylenetetrahydrofolate + Ammonia (R04125, EC 2.1.2.10). Catalysed by glycine cleavage system T protein (aminomethyltransferase): PFLU_2330, PFLU_2333, PFLU_4899, gcvT (PFLU_5874).
Step 3: Dihydrolipoylprotein <=> Lipoylprotein. Dihydrolipoylprotein + NAD+ <=> Lipoylprotein + NADH + H+ (R03815, EC 1.8.1.4). Catalysed by dihydrolipoyl dehydrogenase: lpd, PFLU_3967.
Step 4: From the substrate of step 2: Glycine + Tetrahydrofolate => Ammonia + 5,10-Methylenetetrahydrofolate. Glycine + Tetrahydrofolate + NAD+ <=> 5,10-Methylenetetrahydrofolate + Ammonia + CO2 + NADH + H+ (R01221, EC 1.4.1.27). Catalysed by glycine cleavage system P protein (glycine dehydrogenase): PFLU_4897; dihydrolipoyl dehydrogenase: lpd, PFLU_3967; glycine cleavage system T protein (aminomethyltransferase): PFLU_2330, PFLU_2333, PFLU_4899, gcvT; glycine cleavage system H protein: PFLU_4896, gcvH (PFLU_5873).

Further reactions
- Links Enzyme N6-(dihydrolipoyl)lysine + 2-Methylpropanoyl-CoA and [Dihydrolipoyllysine-residue (2-methylpropanoyl)transferase] S-(2-methylpropanoyl)dihydrolipoyllysine. 2-Methylpropanoyl-CoA + Enzyme N6-(dihydrolipoyl)lysine <=> CoA + [Dihydrolipoyllysine-residue (2-methylpropanoyl)transferase] S-(2-methylpropanoyl)dihydrolipoyllysine (R02662, EC 2.3.1.168). Catalysed by 2-oxoisovalerate dehydrogenase E2 component (dihydrolipoyl transacylase): PFLU_3966.
- Links Enzyme N6-(dihydrolipoyl)lysine + (S)-2-Methylbutanoyl-CoA and [Dihydrolipoyllysine-residue (2-methylpropanoyl)transferase] S-(2-methylbutanoyl)dihydrolipoyllysine. (S)-2-Methylbutanoyl-CoA + Enzyme N6-(dihydrolipoyl)lysine <=> CoA + [Dihydrolipoyllysine-residue (2-methylpropanoyl)transferase] S-(2-methylbutanoyl)dihydrolipoyllysine (R03174, EC 2.3.1.168). Catalysed by 2-oxoisovalerate dehydrogenase E2 component (dihydrolipoyl transacylase): PFLU_3966.
- Links Enzyme N6-(dihydrolipoyl)lysine + 3-Methylbutanoyl-CoA and [Dihydrolipoyllysine-residue (2-methylpropanoyl)transferase] S-(3-methylbutanoyl)dihydrolipoyllysine. 3-Methylbutanoyl-CoA + Enzyme N6-(dihydrolipoyl)lysine <=> CoA + [Dihydrolipoyllysine-residue (2-methylpropanoyl)transferase] S-(3-methylbutanoyl)dihydrolipoyllysine (R04097, EC 2.3.1.168). Catalysed by 2-oxoisovalerate dehydrogenase E2 component (dihydrolipoyl transacylase): PFLU_3966.
- 2-Oxoglutarate + Thiamin diphosphate => 3-Carboxy-1-hydroxypropyl-ThPP. 2-Oxoglutarate + Thiamin diphosphate <=> 3-Carboxy-1-hydroxypropyl-ThPP + CO2 (R00621, EC 1.2.4.2). Catalysed by 2-oxoglutarate dehydrogenase E1 component: sucA (PFLU_1820).
- 3-Carboxy-1-hydroxypropyl-ThPP + Enzyme N6-(lipoyl)lysine <=> [Dihydrolipoyllysine-residue succinyltransferase] S-succinyldihydrolipoyllysine + Thiamin diphosphate (R03316, EC 1.2.4.2). Catalysed by 2-oxoglutarate dehydrogenase E1 component: sucA.
- Links Thiamin diphosphate + 3-Methyl-2-oxobutanoic acid and 2-Methyl-1-hydroxypropyl-ThPP. 3-Methyl-2-oxobutanoic acid + Thiamin diphosphate <=> 2-Methyl-1-hydroxypropyl-ThPP + CO2 (R07599, EC 1.2.4.4). Catalysed by 2-oxoisovalerate dehydrogenase E1 component subunit alpha: PFLU_3964; 2-oxoisovalerate dehydrogenase E1 component subunit beta: PFLU_3965.
- Links 2-Methyl-1-hydroxypropyl-ThPP + Enzyme N6-(lipoyl)lysine and Thiamin diphosphate + [Dihydrolipoyllysine-residue (2-methylpropanoyl)transferase] S-(2-methylpropanoyl)dihydrolipoyllysine. 2-Methyl-1-hydroxypropyl-ThPP + Enzyme N6-(lipoyl)lysine <=> [Dihydrolipoyllysine-residue (2-methylpropanoyl)transferase] S-(2-methylpropanoyl)dihydrolipoyllysine + Thiamin diphosphate (R07600, EC 1.2.4.4). Catalysed by 2-oxoisovalerate dehydrogenase E1 component subunit alpha: PFLU_3964; 2-oxoisovalerate dehydrogenase E1 component subunit beta: PFLU_3965.
- Links Thiamin diphosphate + 4-Methyl-2-oxopentanoate and 3-Methyl-1-hydroxybutyl-ThPP. 4-Methyl-2-oxopentanoate + Thiamin diphosphate <=> 3-Methyl-1-hydroxybutyl-ThPP + CO2 (R07601, EC 1.2.4.4). Catalysed by 2-oxoisovalerate dehydrogenase E1 component subunit alpha: PFLU_3964; 2-oxoisovalerate dehydrogenase E1 component subunit beta: PFLU_3965.
- Links 3-Methyl-1-hydroxybutyl-ThPP + Enzyme N6-(lipoyl)lysine and Thiamin diphosphate + [Dihydrolipoyllysine-residue (2-methylpropanoyl)transferase] S-(3-methylbutanoyl)dihydrolipoyllysine. 3-Methyl-1-hydroxybutyl-ThPP + Enzyme N6-(lipoyl)lysine <=> [Dihydrolipoyllysine-residue (2-methylpropanoyl)transferase] S-(3-methylbutanoyl)dihydrolipoyllysine + Thiamin diphosphate (R07602, EC 1.2.4.4). Catalysed by 2-oxoisovalerate dehydrogenase E1 component subunit alpha: PFLU_3964; 2-oxoisovalerate dehydrogenase E1 component subunit beta: PFLU_3965.
- Links Thiamin diphosphate + (S)-3-Methyl-2-oxopentanoic acid and 2-Methyl-1-hydroxybutyl-ThPP. (S)-3-Methyl-2-oxopentanoic acid + Thiamin diphosphate <=> 2-Methyl-1-hydroxybutyl-ThPP + CO2 (R07603, EC 1.2.4.4). Catalysed by 2-oxoisovalerate dehydrogenase E1 component subunit alpha: PFLU_3964; 2-oxoisovalerate dehydrogenase E1 component subunit beta: PFLU_3965.
- Links 2-Methyl-1-hydroxybutyl-ThPP + Enzyme N6-(lipoyl)lysine and Thiamin diphosphate + [Dihydrolipoyllysine-residue (2-methylpropanoyl)transferase] S-(2-methylbutanoyl)dihydrolipoyllysine. 2-Methyl-1-hydroxybutyl-ThPP + Enzyme N6-(lipoyl)lysine <=> [Dihydrolipoyllysine-residue (2-methylpropanoyl)transferase] S-(2-methylbutanoyl)dihydrolipoyllysine + Thiamin diphosphate (R07604, EC 1.2.4.4). Catalysed by 2-oxoisovalerate dehydrogenase E1 component subunit alpha: PFLU_3964; 2-oxoisovalerate dehydrogenase E1 component subunit beta: PFLU_3965.
- [Dihydrolipoyllysine-residue succinyltransferase] S-glutaryldihydrolipoyllysine => Enzyme N6-(dihydrolipoyl)lysine + Glutaryl-CoA. Glutaryl-CoA + Enzyme N6-(dihydrolipoyl)lysine <=> CoA + [Dihydrolipoyllysine-residue succinyltransferase] S-glutaryldihydrolipoyllysine (R02571, EC 2.3.1.61). Catalysed by 2-oxoglutarate dehydrogenase E2 component (dihydrolipoamide succinyltransferase): sucB (PFLU_1821).
- [Dihydrolipoyllysine-residue succinyltransferase] S-succinyldihydrolipoyllysine => Succinyl-CoA + Enzyme N6-(dihydrolipoyl)lysine. Succinyl-CoA + Enzyme N6-(dihydrolipoyl)lysine <=> CoA + [Dihydrolipoyllysine-residue succinyltransferase] S-succinyldihydrolipoyllysine (R02570, EC 2.3.1.61). Catalysed by 2-oxoglutarate dehydrogenase E2 component (dihydrolipoamide succinyltransferase): sucB.

Name of this pathway: Lipoic acid metabolism - Pseudomonas fluorescens SBW25
KEGG pathway pfs00785
Class: Metabolism > Metabolism of cofactors and vitamins

Modules complete in this genome
- Glycine cleavage system (M00621)
- Pyruvate oxidation, pyruvate => acetyl-CoA (M00307)
- Lipoic acid biosynthesis, plants and bacteria, octanoyl-ACP => dihydrolipoyl-E2/H (M00881)
